# GK
Organism: Homo sapiens

Predicted complexes listed under this subunit:
1. GK [hu.MAP2]
2. GK, NEO1 [hu.MAP2]
3. GK, GK3, GK2 [hu.MAP3]